Target: Zc3h14
Organism: Rattus norvegicus (translated from human by orthology)
Identifier: D4A652

Regulation collected from pathway and interaction resources:
A6J4J4 acts on Zc3h14 [SPIKE; PMID 17525332]
Atr acts on Zc3h14 [SPIKE; PMID 18077418]
A0A0G2JSI8 regulates transcription of Zc3h14 [HTRIdb; PMID 20610535]
Binding partners, no direction known: Exoc7 [HPRD, SPIKE; PMID 16189514, 17145710]; Krt20 [HPRD, SPIKE; PMID 16189514, 17145710]